# One carbon pool by folate - Pseudorca crassidens (false killer whale)
KEGG pathway pcrs00670
Organism: Pseudorca crassidens (false killer whale)
The steps and any description are KEGG's general ones. This genome's genes are matched to them by orthology.
Only part of this genome's gene assignments is listed here.
Class: Metabolism > Metabolism of cofactors and vitamins

Betaine metabolism, animals, betaine => glycine (module M00974, complete in this genome):
Step 1: Betaine => N,N-Dimethylglycine. Betaine + L-Homocysteine <=> N,N-Dimethylglycine + L-Methionine (R02821, EC 2.1.1.5). Catalysed by betaine-homocysteine S-methyltransferase: BHMT (137221425).
Step 2: N,N-Dimethylglycine => Sarcosine. Reaction R01565.
Step 3: Sarcosine => Glycine. Sarcosine + Tetrahydrofolate + Electron-transferring flavoprotein <=> Glycine + 5,10-Methylenetetrahydrofolate + Reduced electron-transferring flavoprotein (R00611, EC 1.5.8.3). Catalysed by sarcosine dehydrogenase: SARDH (137227243).

Methionine degradation (module M00035, partly present):
Step 1: L-Methionine => S-Adenosyl-L-methionine. Orthophosphate + Diphosphate + S-Adenosyl-L-methionine <=> ATP + L-Methionine + H2O (R00177, EC 2.5.1.6). Catalysed by S-adenosylmethionine synthetase: MAT2A (137206007), MAT2B (137222140).
Step 2: S-Adenosyl-L-methionine => S-Adenosyl-L-homocysteine. S-Adenosyl-L-methionine + DNA cytosine <=> S-Adenosyl-L-homocysteine + 5-Methylcytosine in DNA (R04858, EC 2.1.1.37). Catalysed by DNA (cytosine-5)-methyltransferase 3: DNMT3A (137205393).
Step 3: S-Adenosyl-L-homocysteine => L-Homocysteine. Reaction R00192.
Step 4: L-Serine + L-Homocysteine => L-Cystathionine. L-Serine + L-Homocysteine <=> L-Cystathionine + H2O (R01290, EC 4.2.1.22). Catalysed by cystathionine beta-synthase: CBS (137225498).

Further reactions:
  Choline => Betaine aldehyde. Choline + Acceptor <=> Betaine aldehyde + Reduced acceptor (R01025, EC 1.1.99.1). Catalysed by choline dehydrogenase: CHDH (137232550).
  Tetrahydrofolate <=> 5,10-Methylenetetrahydrofolate. [Protein]-S8-aminomethyldihydrolipoyllysine + Tetrahydrofolate <=> Dihydrolipoylprotein + 5,10-Methylenetetrahydrofolate + Ammonia (R04125, EC 2.1.2.10). Catalysed by glycine cleavage system T protein (aminomethyltransferase): AMT (137232438).
  5,10-Methylenetetrahydrofolate => 5-Methyltetrahydrofolate. 5-Methyltetrahydrofolate + NADP+ <=> 5,10-Methylenetetrahydrofolate + NADPH + H+ (R01224, EC 1.5.1.53). Catalysed by methylenetetrahydrofolate reductase (NADPH): MTHFR (137215463).
  Dihydrofolate <=> Tetrahydrofolate. Tetrahydrofolate + NAD+ <=> Dihydrofolate + NADH + H+ (R00936, EC 1.5.1.3). Catalysed by dihydrofolate reductase: LOC137206720 (137206720), DHFR (137221443).
  Dihydrofolate <=> Tetrahydrofolate. Tetrahydrofolate + NADP+ <=> Dihydrofolate + NADPH + H+ (R00939, EC 1.5.1.3). Catalysed by dihydrofolate reductase: LOC137206720, DHFR.
  5,10-Methenyltetrahydrofolate => Folinic acid. Folinic acid <=> 5,10-Methenyltetrahydrofolate + H2O (R02300, EC 2.1.2.10). Catalysed by glycine cleavage system T protein (aminomethyltransferase): AMT.
  5,10-Methenyltetrahydrofolate => Tetrahydrofolate. 5'-Phosphoribosylglycinamide + 5,10-Methenyltetrahydrofolate + H2O <=> 5'-Phosphoribosyl-N-formylglycinamide + Tetrahydrofolate (R04326, EC 2.1.2.2). Catalysed by phosphoribosylamine--glycine ligase / phosphoribosylglycinamide formyltransferase / phosphoribosylformylglycinamidine cyclo-ligase: GART (137225405).
  10-Formyltetrahydrofolate => Tetrahydrofolate. 10-Formyltetrahydrofolate + NADP+ + H2O <=> Tetrahydrofolate + CO2 + NADPH + H+ (R00941, EC 1.5.1.6). Catalysed by formyltetrahydrofolate dehydrogenase: ALDH1L2 (137202358), ALDH1L1 (137232864).
  10-Formyltetrahydrofolate <=> Tetrahydrofolate. 10-Formyltetrahydrofolate + 5'-Phosphoribosylglycinamide <=> Tetrahydrofolate + 5'-Phosphoribosyl-N-formylglycinamide (R04325, EC 2.1.2.2). Catalysed by phosphoribosylamine--glycine ligase / phosphoribosylglycinamide formyltransferase / phosphoribosylformylglycinamidine cyclo-ligase: GART.
  L-Homocysteine => L-Methionine. S-Methyl-L-methionine + L-Homocysteine <=> 2 L-Methionine (R11063, EC 2.1.1.10). Catalysed by homocysteine S-methyltransferase: BHMT2 (137221426).
  Folate => Tetrahydrofolate. Tetrahydrofolate + 2 NAD+ <=> Folate + 2 NADH + 2 H+ (R00937, EC 1.5.1.3). Catalysed by dihydrofolate reductase: LOC137206720, DHFR.
  Folate => Tetrahydrofolate. Tetrahydrofolate + 2 NADP+ <=> Folate + 2 NADPH + 2 H+ (R00940, EC 1.5.1.3). Catalysed by dihydrofolate reductase: LOC137206720, DHFR.
  Folate <=> Dihydrofolate. Dihydrofolate + NAD+ <=> Folate + NADH + H+ (R02235, EC 1.5.1.3). Catalysed by dihydrofolate reductase: LOC137206720, DHFR.
  Folate <=> Dihydrofolate. Dihydrofolate + NADP+ <=> Folate + NADPH + H+ (R02236, EC 1.5.1.3). Catalysed by dihydrofolate reductase: LOC137206720, DHFR.

Other genes on the map:
  DLD (137228869): dihydrolipoyl dehydrogenase [K00382; EC 1.8.1.4]

Modules complete in this genome:
  Betaine metabolism, animals, betaine => glycine (M00974)
